MapMan bin: Solute transport > carrier-mediated transport > MFS superfamily
Species: Daucus carota
Database: MapMan bin assignment (PLAZA 5.0)
Identifier: 24.2.2
Parent bin: Solute transport > carrier-mediated transport
Child terms with annotated genes: Solute transport > carrier-mediated transport > MFS superfamily > SP family (49); Solute transport > carrier-mediated transport > MFS superfamily > nitrate transporter (NRT2) (18); Solute transport > carrier-mediated transport > MFS superfamily > N-acetylglucosamine transporter (NGT) (3); Solute transport > carrier-mediated transport > MFS superfamily > organic anion transporter (OATP) (2); Solute transport > carrier-mediated transport > MFS superfamily > iron-regulated metal cation transporter (FPN) (2); Solute transport > carrier-mediated transport > MFS superfamily > ATP:ADP antiporter (NTT) (2); Solute transport > carrier-mediated transport > MFS superfamily > molybdate anion transporter (MOT2) (3); Solute transport > carrier-mediated transport > MFS superfamily > anion transporter (Fabaceae-N70) (22); Solute transport > carrier-mediated transport > MFS superfamily > solute transporter (UNE2) (6); Solute transport > carrier-mediated transport > MFS superfamily > DHA-1 family (15); Solute transport > carrier-mediated transport > MFS superfamily > OCT family (9); Solute transport > carrier-mediated transport > MFS superfamily > sugar transporter (SUT/SUC) (7); Solute transport > carrier-mediated transport > MFS superfamily > small solute transporter (BT1) (7); Solute transport > carrier-mediated transport > MFS superfamily > phosphate transporter (PHT1) (7); Solute transport > carrier-mediated transport > MFS superfamily > phosphate transporter (PHT4) (5); Solute transport > carrier-mediated transport > MFS superfamily > organic phosphate/glycerol-3-phosphate permease (G3P) (5); Solute transport > carrier-mediated transport > MFS superfamily > anion transporter (NRT1/PTR) (96)

Solute transport > carrier-mediated transport > MFS superfamily > SP family (49):
- DCAR_007392
- DCAR_024693
- DCAR_016794
- DCAR_017256
- DCAR_006269
- DCAR_005944
- DCAR_019260
- DCAR_023278
- DCAR_002431
- DCAR_025925
- DCAR_001568
- DCAR_005509
- DCAR_008074
- DCAR_018925
- DCAR_028708
- DCAR_023466
- DCAR_004897
- DCAR_027189
- DCAR_025908
- DCAR_018087
- DCAR_023382
- DCAR_014575
- DCAR_004111
- DCAR_001593
- DCAR_012997
- DCAR_014302
- DCAR_027544
- DCAR_028996
- DCAR_008460
- DCAR_000470
- DCAR_013823
- DCAR_028676
- DCAR_002765
- DCAR_019533
- DCAR_018088
- DCAR_019350
- DCAR_026284
- DCAR_013938
- DCAR_012286
- DCAR_028997
- DCAR_022104
- DCAR_002432
- DCAR_004142
- DCAR_017185
- DCAR_026888
- DCAR_027900
- DCAR_030624
- DCAR_010457
- DCAR_029919

Solute transport > carrier-mediated transport > MFS superfamily > nitrate transporter (NRT2) (18):
- DCAR_022769
- DCAR_007069
- DCAR_009304
- DCAR_006095
- DCAR_006104
- DCAR_006083
- DCAR_006088
- DCAR_031126
- DCAR_006094
- DCAR_021713
- DCAR_006100
- DCAR_006090
- DCAR_018784
- DCAR_006091
- DCAR_006096
- DCAR_006103
- DCAR_018787
- DCAR_006085

Solute transport > carrier-mediated transport > MFS superfamily > N-acetylglucosamine transporter (NGT) (3):
DCAR_010563, DCAR_014598, DCAR_020387

Solute transport > carrier-mediated transport > MFS superfamily > organic anion transporter (OATP) (2):
- DCAR_021889
- DCAR_029185

Solute transport > carrier-mediated transport > MFS superfamily > iron-regulated metal cation transporter (FPN) (2):
- DCAR_023991
- DCAR_005423

Solute transport > carrier-mediated transport > MFS superfamily > ATP:ADP antiporter (NTT) (2):
DCAR_016249, DCAR_025465

Solute transport > carrier-mediated transport > MFS superfamily > molybdate anion transporter (MOT2) (3):
- DCAR_025777
- DCAR_008962
- DCAR_020348

Solute transport > carrier-mediated transport > MFS superfamily > anion transporter (Fabaceae-N70) (22):
DCAR_021508, DCAR_006404, DCAR_021796, DCAR_015510, DCAR_021622, DCAR_026087, DCAR_004542, DCAR_007495, DCAR_015511, DCAR_018771, DCAR_026086, DCAR_021359, DCAR_006402, DCAR_002339, DCAR_015008, DCAR_003157, DCAR_020811, DCAR_015509, DCAR_028341, DCAR_022154, DCAR_017770, DCAR_000706

Solute transport > carrier-mediated transport > MFS superfamily > solute transporter (UNE2) (6):
DCAR_012734, DCAR_017222, DCAR_017223, DCAR_025938, DCAR_029389, DCAR_029390

Solute transport > carrier-mediated transport > MFS superfamily > DHA-1 family (15):
- DCAR_005675
- DCAR_006344
- DCAR_006766
- DCAR_008427
- DCAR_009102
- DCAR_013896
- DCAR_020620
- DCAR_022821
- DCAR_024470
- DCAR_026618
- DCAR_030801
- DCAR_030803
- DCAR_030807
- DCAR_030808
- DCAR_030809

Solute transport > carrier-mediated transport > MFS superfamily > OCT family (9):
- DCAR_010675
- DCAR_030942
- DCAR_030938
- DCAR_027169
- DCAR_022513
- DCAR_014741
- DCAR_020445
- DCAR_009662
- DCAR_009663

Solute transport > carrier-mediated transport > MFS superfamily > sugar transporter (SUT/SUC) (7):
- DCAR_014266
- DCAR_023103
- DCAR_031034
- DCAR_012837
- DCAR_020034
- DCAR_014780
- DCAR_014781

Solute transport > carrier-mediated transport > MFS superfamily > small solute transporter (BT1) (7):
DCAR_003014, DCAR_003015, DCAR_009030, DCAR_022554, DCAR_024296, DCAR_025538, DCAR_027227

Solute transport > carrier-mediated transport > MFS superfamily > phosphate transporter (PHT1) (7):
DCAR_014659, DCAR_012544, DCAR_030742, DCAR_002320, DCAR_030743, DCAR_005690, DCAR_008909

Solute transport > carrier-mediated transport > MFS superfamily > phosphate transporter (PHT4) (5):
- DCAR_025194
- DCAR_020894
- DCAR_005900
- DCAR_015650
- DCAR_018730

Solute transport > carrier-mediated transport > MFS superfamily > organic phosphate/glycerol-3-phosphate permease (G3P) (5):
- DCAR_018108
- DCAR_008871
- DCAR_000651
- DCAR_004594
- DCAR_020190

Solute transport > carrier-mediated transport > MFS superfamily > anion transporter (NRT1/PTR) (96):
DCAR_001726, DCAR_012136, DCAR_024031, DCAR_019745, DCAR_007394, DCAR_004480, DCAR_027378, DCAR_003530, DCAR_011772, DCAR_025017, DCAR_003528, DCAR_023666, DCAR_023421, DCAR_027334, DCAR_023422, DCAR_025153, DCAR_028826, DCAR_031779, DCAR_009193, DCAR_009122, DCAR_008470, DCAR_000588, DCAR_012569, DCAR_010584, DCAR_007572,
DCAR_011900, DCAR_009953, DCAR_017821, DCAR_004983, DCAR_030072, DCAR_008782, DCAR_012570, DCAR_021538, DCAR_007713, DCAR_025158, DCAR_018841, DCAR_008469, DCAR_017439, DCAR_025159, DCAR_026925, DCAR_003277, DCAR_027380, DCAR_007132, DCAR_020119, DCAR_003278, DCAR_016531, DCAR_000436, DCAR_026924, DCAR_005607, DCAR_001881,
DCAR_011191, DCAR_025161, DCAR_026073, DCAR_004479, DCAR_006816, DCAR_028982, DCAR_031209, DCAR_010585, DCAR_007714, DCAR_004478, DCAR_011771, DCAR_028827, DCAR_012137, DCAR_021144, DCAR_016206, DCAR_014881, DCAR_007712, DCAR_030850, DCAR_023066, DCAR_011901, DCAR_028695, DCAR_024491, DCAR_012764, DCAR_018721, DCAR_025309,
DCAR_028814, DCAR_018967, DCAR_027791, DCAR_031625, DCAR_012763, DCAR_006473, DCAR_007127, DCAR_015128, DCAR_015565, DCAR_007924, DCAR_022343, DCAR_028541, DCAR_024033, DCAR_016207, DCAR_023067, DCAR_017438, DCAR_015994, DCAR_006031, DCAR_003966, DCAR_008291, DCAR_002638
